Organism: Glycine max
Source: MapMan bin assignment (PLAZA 5.0)

Genes assigned to this bin (1):
- LOC100809637 (uncharacterized LOC100809637)

MapMan bin: RNA processing > RNA modification > tRNA methylation > tRNA guanosine-methyltransferase (TRM3)
Identifier: 16.5.7.8
Parent bin: RNA processing > RNA modification > tRNA methylation
